Tricarboxylic acid cycle in Methylobacterium oryzae CBMB20

Class: Carbohydrate metabolism. Proteins placed by automatic annotation (unreviewed entries).

Sub-pathway: succinate from succinyl-CoA (ligase route)
Step 1 of 1: succinate--CoA ligase (ADP-forming) (EC 6.2.1.5); succinate--CoA ligase (GDP-forming) (EC 6.2.1.4). Genes: sucD (MOC_1135, A0A089NQV6), sucD (MOC_4188, A0A089P1P4)
  succinate + ATP + CoA = succinyl-CoA + ADP + phosphate [RHEA:17661]
  GTP + succinate + CoA = succinyl-CoA + GDP + phosphate [RHEA:22120]
Step 1 of 1: succinate--CoA ligase (ADP-forming) (EC 6.2.1.5); succinate--CoA ligase (GDP-forming) (EC 6.2.1.4); malate--CoA ligase (EC 6.2.1.9). Genes: sucC (MOC_1134, A0A089Q2V6), sucC (MOC_4189, A0A089QBM1)
  succinate + ATP + CoA = succinyl-CoA + ADP + phosphate [RHEA:17661]
  GTP + succinate + CoA = succinyl-CoA + GDP + phosphate [RHEA:22120]
  (S)-malate + ATP + CoA = (S)-malyl-CoA + ADP + phosphate [RHEA:26193]

Sub-pathway: fumarate from succinate (eukaryal route)
Step 1 of 1: succinate dehydrogenase (EC 1.3.5.1). Genes: MOC_0616 (A0A089NKI4), sdhA (MOC_0615, A0A089NPE2)
  a quinone + succinate = fumarate + a quinol [RHEA:40523]

Sub-pathway: (S)-malate from fumarate
Step 1 of 1: fumarate hydratase (EC 4.2.1.2). Genes: fumC (MOC_5179, A0A089QED7), fumC (MOC_5564, A0A089QFG0)
  (S)-malate = fumarate + H2O [RHEA:12460]

Sub-pathway: oxaloacetate from (S)-malate (quinone route)
Step 1 of 1: malate dehydrogenase (quinone) (EC 1.1.5.4). Genes: mqo (MOC_0336, A0A089NJN4), mqo (MOC_5561, A0A089NZB3)
  (S)-malate + a quinone = a quinol + oxaloacetate [RHEA:46012]

Sub-pathway: isocitrate from oxaloacetate
Step 1 of 2: citrate synthase (unknown stereospecificity) (EC 2.3.3.16); citrate (Si)-synthase (EC 2.3.3.1). Genes: gltA (MOC_2415, A0A089NUE2)
  oxaloacetate + acetyl-CoA + H2O = citrate + CoA + H(+) [RHEA:16845]
Step 2 of 2: aconitate hydratase (EC 4.2.1.3); 2-methylisocitrate dehydratase (EC 4.2.1.99). Genes: acnA (MOC_4102, A0A089NWV3)
  citrate = D-threo-isocitrate [RHEA:10336]
  (2S,3R)-3-hydroxybutane-1,2,3-tricarboxylate = 2-methyl-cis-aconitate + H2O [RHEA:17941]

Not placed at a step:
Other members. Genes: sdhD (MOC_0614, A0A089Q1C8)
